A KEGG organism pathway
Organism: Microbacterium plantarum (Prokaryotes > Bacteria > Actinomycetota > Microbacterium)
The steps and any description are KEGG's general ones. This genome's genes are matched to them by orthology.

[Reactions]
  3-Hydroxyanthranilate => Cinnavalininate. 2 3-Hydroxyanthranilate + 4 Oxygen <=> Cinnavalininate + 2 Superoxide + 2 Hydrogen peroxide + 2 H+ (R02670, EC 1.11.1.21, 1.11.1.6). Catalysed by catalase: VC184_10420; catalase-peroxidase: katG (VC184_11985).
  (Indol-3-yl)acetamide => Indole-3-acetate. (Indol-3-yl)acetamide + H2O <=> Indole-3-acetate + Ammonia (R03096, EC 3.5.1.4). Catalysed by amidase: VC184_01565, VC184_13665.
  2-Oxoadipate => Glutaryl-CoA. 2-Oxoadipate + CoA + NAD+ <=> Glutaryl-CoA + CO2 + NADH + H+ (R01933, EC 1.2.1.-). Catalysed by dihydrolipoyl dehydrogenase: lpdA (VC184_05275), lpdA (VC184_06035).
  Glutaryl-CoA => Crotonoyl-CoA. Glutaryl-CoA + Electron-transferring flavoprotein <=> Crotonoyl-CoA + Reduced electron-transferring flavoprotein + CO2 (R02488, EC 1.3.8.6). Catalysed by glutaryl-CoA dehydrogenase: VC184_12795.
  Crotonoyl-CoA => (S)-3-Hydroxybutanoyl-CoA. (S)-3-Hydroxybutanoyl-CoA <=> Crotonoyl-CoA + H2O (R03026, EC 4.2.1.17). Catalysed by enoyl-CoA hydratase: VC184_02235.
  Acetoacetyl-CoA => Acetyl-CoA. 2 Acetyl-CoA <=> CoA + Acetoacetyl-CoA (R00238, EC 2.3.1.9). Catalysed by acetyl-CoA C-acetyltransferase: VC184_06715.

[Compounds on the reference map, across all species]
Acetyl-CoA; L-Tryptophan; Anthranilate; 2-Oxoadipate; L-Kynurenine; Indolepyruvate; Acetoacetyl-CoA; Tryptamine; Indole; Glutaryl-CoA; 3-Hydroxyanthranilate; Indole-3-acetaldehyde; 5-Hydroxy-L-tryptophan; Serotonin; Crotonoyl-CoA; Indole-3-acetate; Indole-3-ethanol; N-Acetylserotonin; 7,8-Dihydroxykynurenate; (S)-3-Hydroxybutanoyl-CoA; 7,8-Dihydro-7,8-dihydroxykynurenate; 4-(2-Aminophenyl)-2,4-dioxobutanoate; Melatonin; 4-Hydroxy-2-quinolinecarboxylic acid; 2-Aminophenol; 2-Aminophenoxazin-3-one; N-Acetylisatin; 2-Aminomuconate; N-Acetylindoxyl; Xanthurenic acid; (Indol-3-yl)acetamide; L-Formylkynurenine; 2,3-Dihydroxyindole; Indole-3-acetaldehyde oxime; 3-Indoleacetonitrile; 3-Hydroxy-L-kynurenine; (Indol-3-yl)glycolaldehyde; gamma-Oxalocrotonate; 2-Formylaminobenzaldehyde; Quinolinate; 2-Aminomuconate semialdehyde; 2-Amino-3-carboxymuconate semialdehyde; 5-Hydroxyindoleacetaldehyde; 5-Hydroxyindoleacetate; 3-Hydroxykynurenamine; 4,8-Dihydroxyquinoline; 5-Hydroxykynurenamine; 4,6-Dihydroxyquinoline; Cinnavalininate; 5-(3'-Carboxy-3'-oxopropenyl)-4,6-dihydroxypicolinate; Formyl-N-acetyl-5-methoxykynurenamine; 6-Hydroxymelatonin; 3-Methylindolepyruvate; 4-(2-Amino-3-hydroxyphenyl)-2,4-dioxobutanoate; 5-Hydroxyindolepyruvate; Formyl-5-hydroxykynurenamine; 5-Hydroxy-N-formylkynurenine; 5-Hydroxykynurenine; 4-(2-Amino-5-hydroxyphenyl)-2,4-dioxobutanoate; Formylanthranilate; 5-(2'-Formylethyl)-4,6-dihydroxypicolinate; 5-(2'-Carboxyethyl)-4,6-dihydroxypicolinate; 5-(3'-Carboxy-3'-oxopropyl)-4,6-dihydroxypicolinate; Indoxyl; 5-Methoxytryptamine; 5-Methoxyindoleacetate; 6-Hydroxykynurenate; 8-Methoxykynurenate; 3-Methoxyanthranilate; 5-Hydroxyindoleacetylglycine; 3-Methyldioxyindole; 2-Formaminobenzoylacetate; Glucobrassicin; N-Methylserotonin; N-Methyltryptamine; Skatole; Picolinic acid; Indolylmethylthiohydroximate; Indolylmethyl-desulfoglucosinolate; S-(Indolylmethylthiohydroximoyl)-L-cysteine; N-Hydroxyl-tryptamine; (R)-(Indol-3-yl)lactate; 2-Oxoindole-3-acetate; Didemethylasterriquinone D

Name of this pathway: Tryptophan metabolism - Microbacterium plantarum
KEGG pathway mpln00380
Class: Metabolism > Amino acid metabolism

[Related pathways]
  Glycolysis / Gluconeogenesis; Benzoate degradation; Phenylalanine, tyrosine and tryptophan biosynthesis; Aminobenzoate degradation; Nicotinate and nicotinamide metabolism
